C5-Branched dibasic acid metabolism - Auritidibacter ignavus
KEGG pathway aig00660
Organism: Auritidibacter ignavus (Prokaryotes > Bacteria > Actinomycetota > Auritidibacter)
The steps and any description are KEGG's general ones. This genome's genes are matched to them by orthology.
Only part of this genome's gene assignments is listed here.
Class: Metabolism > Carbohydrate metabolism

Isoleucine biosynthesis, pyruvate => 2-oxobutanoate (module M00535, partly present):
(1) Pyruvate => (R)-2-Methylmalate. Reaction R07399.
(2) (R)-2-Methylmalate <=> 2-Methylmaleate. (R)-2-Methylmalate <=> 2-Methylmaleate + H2O (R03896, EC 4.2.1.35). Catalysed by 3-isopropylmalate/(R)-2-methylmalate dehydratase large subunit: leuC (QDX25_01305); 3-isopropylmalate/(R)-2-methylmalate dehydratase small subunit: leuD (QDX25_01310).
(3) 2-Methylmaleate <=> D-erythro-3-Methylmalate. 2-Methylmaleate + H2O <=> D-erythro-3-Methylmalate (R03898, EC 4.2.1.35). Catalysed by 3-isopropylmalate/(R)-2-methylmalate dehydratase large subunit: leuC; 3-isopropylmalate/(R)-2-methylmalate dehydratase small subunit: leuD.
(4) D-erythro-3-Methylmalate <=> 2-Oxobutanoate. 2-Oxobutanoate + CO2 + NADH + H+ <=> D-erythro-3-Methylmalate + NAD+ (R00994, EC 1.1.1.85). Catalysed by 3-isopropylmalate dehydrogenase: QDX25_01265.

Further reactions:
Pyruvate => (S)-2-Acetolactate. (S)-2-Acetolactate + CO2 <=> 2 Pyruvate (R00226, EC 2.2.1.6). Catalysed by acetolactate synthase I/II/III large subunit: QDX25_01240, QDX25_10645; acetolactate synthase I/III small subunit: ilvN (QDX25_01245).
Itaconate <=> Itaconyl-CoA. ATP + Itaconate + CoA <=> ADP + Orthophosphate + Itaconyl-CoA (R02404, EC 6.2.1.5). Catalysed by succinyl-CoA synthetase alpha subunit: sucD (QDX25_06745); succinyl-CoA synthetase beta subunit: sucC (QDX25_06750).
